Biotin biosynthesis in Sphingomonas psychrotolerans

Class: Cofactor biosynthesis. Proteins placed by automatic annotation (unreviewed entries).

Sub-pathway: 7,8-diaminononanoate from 8-amino-7-oxononanoate (SAM route)
Step 1 of 1: adenosylmethionine--8-amino-7-oxononanoate transaminase (EC 2.6.1.62). Genes: bioA (CVN68_08230, A0A2K8MDI8)
  (8S)-8-amino-7-oxononanoate + S-adenosyl-L-methionine = S-adenosyl-4-methylsulfanyl-2-oxobutanoate + (7R,8S)-7,8-diammoniononanoate [RHEA:16861]

Sub-pathway: biotin from 7,8-diaminononanoate
Step 1 of 2: dethiobiotin synthase (EC 6.3.3.3). Genes: bioD (CVN68_08235, A0A2K8ML96)
  (7R,8S)-7,8-diammoniononanoate + CO2 + ATP = (4R,5S)-dethiobiotin + ADP + phosphate + 3 H(+) [RHEA:15805]
  (7R,8S)-8-amino-7-(carboxyamino)nonanoate + ATP = (4R,5S)-dethiobiotin + ADP + phosphate + H(+) [RHEA:63684]
Step 2 of 2: biotin synthase (EC 2.8.1.6). Genes: bioB (CVN68_02385, A0A2K8MAV5)
  (4R,5S)-dethiobiotin + (sulfur carrier)-SH + 2 reduced [2Fe-2S]-[ferredoxin] + 2 S-adenosyl-L-methionine = (sulfur carrier)-H + biotin + 2 5'-deoxyadenosine + 2 L-methionine + 2 oxidized [2Fe-2S]-[ferredoxin] [RHEA:22060]
